D-tagatose 6-phosphate degradation in Alkalicoccus urumqiensis

Class: Carbohydrate metabolism. Proteins placed by automatic annotation (unreviewed entries).

Sub-pathway: D-glyceraldehyde 3-phosphate and glycerone phosphate from D-tagatose 6-phosphate
Step 1 of 2: tagatose-6-phosphate kinase (EC 2.7.1.144). Genes: pfkB (C6I21_06430, A0A2P6MI25)
  D-tagatofuranose 6-phosphate + ATP = D-tagatofuranose 1,6-bisphosphate + ADP + H(+) [RHEA:12420]
